Pathway: Biosynthesis of various plant secondary metabolites - Xanthomonas vesicatoria
KEGG pathway xve00999
Organism: Xanthomonas vesicatoria (Prokaryotes > Bacteria > other Gammaproteobacteria > Xanthomonas)
Genes are placed on KEGG's reference pathway by orthology. The organism may not use every step.
Class: Metabolism > Biosynthesis of other secondary metabolites

Reactions
- L-Methionine => S-Adenosyl-L-methionine. Orthophosphate + Diphosphate + S-Adenosyl-L-methionine <=> ATP + L-Methionine + H2O (R00177, EC 2.5.1.6). Catalysed by S-adenosylmethionine synthetase: BJD12_17080.
- cis-beta-D-Glucosyl-2-hydroxycinnamate => cis-2-Hydroxycinnamate. cis-beta-D-Glucosyl-2-hydroxycinnamate + H2O <=> cis-2-Hydroxycinnamate + D-Glucose (R04998, EC 3.2.1.21). Catalysed by beta-glucosidase: BJD12_00035, BJD12_06230, BJD12_10190, BJD12_11860, BJD12_19225, BJD12_20665.
- 3-Dehydroshikimate => 3,5-Dehydroshikimate. 3-Dehydroshikimate + NADP+ <=> 3,5-Dehydroshikimate + NADPH + H+ (R12885, EC 1.1.1.25). Catalysed by shikimate dehydrogenase: BJD12_10895.
